Upstream protein: Ctnnb1
Organism: Mus musculus (translated from human by orthology)
Modification: phosphorylation
Evidence: text mining, prediction, high-throughput screens or automatic expansion of pathway diagrams; not curated as such by hand; the effect may be indirect
Protein name: Catenin beta-1

Proteins and sites reported downstream:
Ctnnb1: Ser33 [REACH, Sparser; PMID 12507553, 25003522, 25691573, 29789528, 30897979]; Ser37 [REACH, Sparser; PMID 12507553, 18598779, 21935365, 29789528]; Thr41 [REACH, Sparser; PMID 12507553, 18598779, 20419129, 25003522, 29789528]; Ser45 [REACH; PMID 21152425, 26862734, 29789528]; Tyr142 [Sparser; PMID 27595133]; Ser473 [REACH; PMID 21855541]; Tyr489 [REACH; PMID 29355514]; Ser552 [REACH, Sparser; PMID 22904301, 23618343, 27595240, 28345588, 32195176]; Tyr654 [REACH; PMID 31069844]; Ser675 [Sparser; PMID 29515000]; Ser715 [Sparser; PMID 32723561]
Gsk3b: Ser9 [REACH; PMID 26219398, 27821172, 29658569, 34017191]
Ptk2: Ser722 [REACH; PMID 24021281]; Ser753 [REACH; PMID 24021281]
Tnik: Ser735 [REACH; PMID 22904686]